Pathway: Vitamin B6 metabolism - Kutzneria buriramensis
KEGG pathway kbr00750
Organism: Kutzneria buriramensis (Prokaryotes > Bacteria > Actinomycetota > Kutzneria)
Genes are placed on KEGG's reference pathway by orthology. The organism may not use every step.
Only part of this genome's gene assignments is listed here.
Class: Metabolism > Metabolism of cofactors and vitamins

Reactions:
* 2-Oxo-3-hydroxy-4-phosphobutanoate <=> O-Phospho-4-hydroxy-L-threonine. O-Phospho-4-hydroxy-L-threonine + 2-Oxoglutarate <=> 2-Oxo-3-hydroxy-4-phosphobutanoate + L-Glutamate (R05085, EC 2.6.1.52). Catalysed by phosphoserine aminotransferase: serC (Q4V65_22975).
* Pyridoxine phosphate => Pyridoxal phosphate. Pyridoxine phosphate + Oxygen <=> Hydrogen peroxide + Pyridoxal phosphate (R00278, EC 1.4.3.5). Catalysed by pyridoxamine 5'-phosphate oxidase: pdxH (Q4V65_22930).
* D-Ribose 5-phosphate + D-Glyceraldehyde 3-phosphate + L-Glutamine => Pyridoxal phosphate. D-Ribose 5-phosphate + D-Glyceraldehyde 3-phosphate + L-Glutamine <=> Pyridoxal phosphate + L-Glutamate + 3 H2O + Orthophosphate (R10089, EC 4.3.3.6). Catalysed by pyridoxal 5'-phosphate synthase pdxS subunit: pdxS (Q4V65_10275); pyridoxal 5'-phosphate synthase pdxT subunit: pdxT (Q4V65_10225).
* O-Phospho-4-hydroxy-L-threonine => 4-Hydroxy-L-threonine. O-Phospho-4-hydroxy-L-threonine + H2O <=> 4-Hydroxy-L-threonine + Orthophosphate (R05086, EC 4.2.3.1). Catalysed by threonine synthase: thrC (Q4V65_16015).
* Pyridoxine <=> Pyridoxal. Pyridoxine + Oxygen <=> Pyridoxal + Hydrogen peroxide (R01711, EC 1.4.3.5). Catalysed by pyridoxamine 5'-phosphate oxidase: pdxH.
* Pyridoxamine phosphate => Pyridoxal phosphate. Pyridoxamine phosphate + H2O + Oxygen <=> Pyridoxal phosphate + Ammonia + Hydrogen peroxide (R00277, EC 1.4.3.5). Catalysed by pyridoxamine 5'-phosphate oxidase: pdxH.
* Pyridoxamine <=> Pyridoxal. Pyridoxamine + H2O + Oxygen <=> Pyridoxal + Ammonia + Hydrogen peroxide (R01710, EC 1.4.3.5). Catalysed by pyridoxamine 5'-phosphate oxidase: pdxH.

Modules complete in this genome:
* Pyridoxal phosphate biosynthesis, R5P + glyceraldehyde-3P + glutamine => pyridoxal-P (M00916)
